Lactobacillus otakiensis DSM 19908 = JCM 15040 (Tjmoutinho/Lactobacillus): Geraniol degradation
Organism: Lentilactobacillus otakiensis DSM 19908 = JCM 15040
4 reactions and 5 genes.
The model file names no subsystems; reactions are grouped by the subsystem or pathway that their identifiers have in BiGG, VMH, KEGG or MetaCyc, so a group may be only a fragment of its pathway.

1. rxn07875, EC 1.2.1.-, 1.2.1.86
   H2O + NAD + Geranial <-> NADH + 2 H+ + Geranic acid  (cytosol)
   Genes: 1423780_._3_._peg_._1430

2. rxn07876, EC 1.2.1.-
   H2O + NAD + (R)-(+)-Citronellal <-> NADH + 2 H+ + Citronellate  (cytosol)
   Genes: 1423780_._3_._peg_._1430

3. rxn07885, EC 1.2.1.-
   H2O + NAD + (S)-(-)-Citronellal <-> NADH + 2 H+ + Citronellate  (cytosol)
   Genes: 1423780_._3_._peg_._1430

4. 3-hydroxy-5-methylhex-4-enoyl-CoA:NAD+ oxidoreductase, EC 1.1.1.35
   NAD + 3-Hydroxy-5-methylhex-4-enoyl-CoA <-> NADH + H+ + 5-Methyl-3-oxo-4-hexenoyl-CoA  (cytosol)
   Genes: 1423780_._3_._peg_._1388 or 1423780_._3_._peg_._1389 or 1423780_._3_._peg_._2364 or 1423780_._3_._peg_._3014

Genes: 1423780_._3_._peg_._1430, 1423780_._3_._peg_._1388, 1423780_._3_._peg_._1389, 1423780_._3_._peg_._2364, 1423780_._3_._peg_._3014